# Phytohormone action > signalling peptides > NCRP (non-cysteine-rich-peptide) category > CEP-peptide activity > CEP-peptide receptor (CEPR)

Organism: Hordeum vulgare
Source: MapMan bin assignment (PLAZA 5.0)

Genes assigned to this bin (2):
- Horvu_MOREX_4H01G102400
- Horvu_MOREX_5H01G012000

Identifier: 11.10.1.3.2
Parent bin: Phytohormone action > signalling peptides > NCRP (non-cysteine-rich-peptide) category > CEP-peptide activity
